L-proline degradation into L-glutamate in Erinaceus europaeus

Class: Amino-acid degradation. Proteins placed by automatic annotation (unreviewed entries).

Sub-pathway: L-glutamate from L-proline
Step 2 of 2: L-glutamate gamma-semialdehyde dehydrogenase (EC 1.2.1.88). Genes: ALDH4A1 (A0A1S3AMI9)
  L-glutamate 5-semialdehyde + NAD(+) + H2O = L-glutamate + NADH + 2 H(+) [RHEA:30235]
